RNA processing > pre-RNA splicing > spliceosome assembly and disassembly > RNA helicase activities > RNA helicase (Prp22)
Arabidopsis thaliana, MapMan bin assignment (MapMan store resource 532)

Identifier: 16.1.5.1.6
Parent bin: RNA processing > pre-RNA splicing > spliceosome assembly and disassembly > RNA helicase activities

Genes assigned to this bin (1):
- AT1G26370 (RNA helicase family protein)
